# Cell cycle organisation > mitosis and meiosis > meiotic recombination > meiotic double strand break initiation > meiotic topoisomerase-VI complex > accessory component MIDGET

Organism: Amborella trichopoda
Source: MapMan bin assignment (PLAZA 5.0)

Genes assigned to this bin (1):
- ATR0626G063

Identifier: 13.3.5.2.1.3
Parent bin: Cell cycle organisation > mitosis and meiosis > meiotic recombination > meiotic double strand break initiation > meiotic topoisomerase-VI complex
